Gut microbiome atlas model msp_0009: Peptidoglycan biosynthesis
Organism: [Clostridium] bolteae (metagenomic species pangenome msp_0009)
8 reactions.
The model file names no subsystems; reactions are grouped by the subsystem or pathway that their identifiers have in BiGG, VMH, KEGG or MetaCyc, so a group may be only a fragment of its pathway.

1. UDP-N-acetylmuramoyl-L-alanyl-D-glutamyl-L-lysine:alanyl-D-alanine (rxn03140), EC 6.3.2.10
   ATP + Ala-Ala + UDP-N-acetylmuramoyl-L-alanyl-D-glutamyl-L-lysine => ADP + Phosphate + H+ + UDP-N-acetylmuramoyl-L-alanyl-D-glutamyl-L-lysyl-D-alanyl-D-alanine  (cytosol)

2. UDP-N-acetylmuramoyl-L-alanyl-D-glutamyl-L-lysine:alanyl-D-alanine (rxn03141), EC 6.3.2.10
   ATP + Ala-Ala + UDP-N-acetylmuramoyl-L-alanyl-gamma-D-glutamyl-L-lysine => ADP + Phosphate + H+ + UDPMurAc(oyl-L-Ala-D-gamma-Glu-L-Lys-D-Ala-D-Ala)  (cytosol)

3. UDPMurAc(oyl-L-Ala-D-gamma-Glu-L-Lys-D-Ala-D-Ala):undecaprenyl- (rxn03903), EC 2.7.8.13
   Undecaprenylphosphate + UDPMurAc(oyl-L-Ala-D-gamma-Glu-L-Lys-D-Ala-D-Ala) <=> UMP + MurAc(oyl-L-Ala-D-gamma-Glu-L-Lys-D-Ala-D-Ala)-diphospho- undecaprenol  (cytosol)

4. UDPMurAc(oyl-L-Ala-D-gamma-Glu-L-Lys-D-Ala-D-Ala):undecaprenyl- (rxn03904), EC 2.7.8.13
   Undecaprenylphosphate + UDP-N-acetylmuramoyl-L-alanyl-D-glutamyl-6-carboxy-L-lysyl-D-alanyl- D-alanine <=> UMP + Undecaprenyl-diphospho-N-acetylmuramoyl-L-alanyl-D-glutamyl-meso-2-6-diaminopimeloyl-D-alanyl-D-alanine  (cytosol)

5. UDP-N-acetylglucosamine-N-acetylmuramyl-(pentapeptide)pyrophosphoryl-undecaprenol N-acetylglucosamine transferase (rxn03408), EC 2.4.1.227
   UDP-N-acetylglucosamine + Undecaprenyl-diphospho-N-acetylmuramoyl-L-alanyl-D-glutamyl-meso-2-6-diaminopimeloyl-D-alanyl-D-alanine <=> UDP + Undecaprenyl-diphospho-N-acetylmuramoyl--N-acetylglucosamine-L-ala-D-glu-meso-2-6-diaminopimeloyl-D-ala-D-ala  (cytosol)

6. UDP-N-acetylglucosamine-N-acetylmuramyl-(pentapeptide)pyrophosphoryl-undecaprenol N-acetylglucosamine transferase (rxn03933), EC 2.4.1.227
   UDP-N-acetylglucosamine + MurAc(oyl-L-Ala-D-gamma-Glu-L-Lys-D-Ala-D-Ala)-diphospho- undecaprenol <=> UDP + Undecaprenyl-diphospho-N-acetylmuramoyl-(N-acetylglucosamine)-L-alanyl-gamma-D-glutamyl-L-lysyl-D-alanyl-D-alanine  (cytosol)

7. Undecaprenyl-diphospho-N-acetylmuramoyl-(N-acetylglucosamine)- (rxn03407), EC 6.3.1.2
   ATP + NH3 + Undecaprenyl-diphospho-N-acetylmuramoyl-(N-acetylglucosamine)-L-alanyl-gamma-D-glutamyl-L-lysyl-D-alanyl-D-alanine => ADP + Phosphate + H+ + Undecaprenyl-diphospho-N-acetylmuramoyl-(N-acetylglucosamine)-L-alanyl-D-isoglutaminyl-L-lysyl-D-alanyl-D-alanine  (cytosol)

8. Undecaprenyl-diphosphate phosphohydrolase (rxn03901), EC 3.6.1.27
   H2O + Bactoprenyl diphosphate => Phosphate + H+ + Undecaprenylphosphate  (cytosol)